L-tryptophan biosynthesis in Trabulsiella guamensis ATCC 49490

Class: Amino-acid biosynthesis. Proteins placed by automatic annotation (unreviewed entries).

Sub-pathway: L-tryptophan from chorismate
Step 1 of 5: anthranilate synthase (EC 4.1.3.27). Genes: trpE (GTGU_00763, A0A085AI71)
  chorismate + L-glutamine = anthranilate + pyruvate + L-glutamate + H(+) [RHEA:21732]
Step 2 of 5: anthranilate phosphoribosyltransferase (EC 2.4.2.18); anthranilate synthase (EC 4.1.3.27). Genes: trpD (GTGU_00764, A0A085AI72)
  N-(5-phospho-beta-D-ribosyl)anthranilate + diphosphate = 5-phospho-alpha-D-ribose 1-diphosphate + anthranilate [RHEA:11768]
  chorismate + L-glutamine = anthranilate + pyruvate + L-glutamate + H(+) [RHEA:21732]
Step 4 of 5: indole-3-glycerol-phosphate synthase (EC 4.1.1.48); phosphoribosylanthranilate isomerase (EC 5.3.1.24). Genes: trpC (GTGU_00765, A0A085AI73)
  1-(2-carboxyphenylamino)-1-deoxy-D-ribulose 5-phosphate + H(+) = (1S,2R)-1-C-(indol-3-yl)glycerol 3-phosphate + CO2 + H2O [RHEA:23476]
  N-(5-phospho-beta-D-ribosyl)anthranilate = 1-(2-carboxyphenylamino)-1-deoxy-D-ribulose 5-phosphate [RHEA:21540]
Step 5 of 5: tryptophan synthase (EC 4.2.1.20). Genes: trpA (GTGU_00768, A0A085AHC6), trpB (GTGU_00766, A0A085AI74), GTGU_00767 (A0A085AI75)
  (1S,2R)-1-C-(indol-3-yl)glycerol 3-phosphate + L-serine = D-glyceraldehyde 3-phosphate + L-tryptophan + H2O [RHEA:10532]
